A KEGG organism pathway
Organism: Kwoniella shivajii (Eukaryotes > Fungi > Basidiomycetes > Tremellomycetes)
Projected from a reference pathway through KEGG orthologs, so not all of it need apply to this organism.

## Reactions
- Urea => CO2. Urea + H2O <=> CO2 + 2 Ammonia (R00131, EC 3.5.1.5). Catalysed by urease: IL334_002429 (87954560).
- Urea => Urea-1-carboxylate. ATP + Urea + HCO3- <=> ADP + Orthophosphate + Urea-1-carboxylate (R00774, EC 6.3.4.6). Catalysed by urea/guanidine carboxylase: IL334_004530 (87956661).
- Urea => HCO3-. Urea + 2 H2O <=> HCO3- + 2 Ammonia (R13420, EC 3.5.1.5). Catalysed by urease: IL334_002429.
- ATP + Guanidine + HCO3- <=> ADP + Orthophosphate + Carboxyguanidine (R13626, EC 6.3.4.26). Catalysed by urea/guanidine carboxylase: IL334_004530.

The pathway described above: Atrazine degradation - Kwoniella shivajii
KEGG pathway ksh00791
Class: Metabolism > Xenobiotics biodegradation and metabolism
